L-lysine biosynthesis I in Enterocloster clostridioformis
Subsystem of YL32 (AGStecher/OMM12-Resource), a genome-scale metabolic model of Enterocloster clostridioformis. It holds 8 reactions and 8 genes.

- ATP + L-Aspartate <=> ADP + 4-Phospho-L-aspartate in the cytosol. ATP:L-aspartate 4-phosphotransferase (EC 2.7.2.4), encoded by QQQ98838_1.
- Phosphate + NADP + L-Aspartate4-semialdehyde <=> H+ + NADPH + 4-Phospho-L-aspartate in the cytosol. L-Aspartate-4-semialdehyde:NADP+ oxidoreductase (phosphorylating) (EC 1.2.1.11), encoded by QQR00516_1.
- Pyruvate + L-Aspartate4-semialdehyde => H2O + H+ + (2S,4S)-4-Hydroxy-2,3,4,5-tetrahydrodipicolinate in the cytosol. L-Aspartate-4-semialdehyde hydro-lyase (adding pyruvate and cyclizing) (EC 4.3.3.7, 4.2.1.52), encoded by QQQ99541_1 or QQR00278_1 or QQR00961_1.
- H+ + NADH + (2S,4S)-4-Hydroxy-2,3,4,5-tetrahydrodipicolinate => H2O + NAD + tetrahydrodipicolinate in the cytosol. 2,3,4,5-Tetrahydrodipicolinate:NAD+ oxidoreductase (EC 1.17.1.8, 1.3.1.26), encoded by QQR00960_1.
- H+ + NADPH + (2S,4S)-4-Hydroxy-2,3,4,5-tetrahydrodipicolinate => H2O + NADP + tetrahydrodipicolinate in the cytosol. 2,3,4,5-Tetrahydrodipicolinate:NADP+ oxidoreductase (EC 1.17.1.8, 1.3.1.26), encoded by QQR00960_1.
- LL-2,6-Diaminopimelate <=> meso-2,6-Diaminopimelate in the cytosol. LL-2,6-Diaminoheptanedioate 2-epimerase (EC 5.1.1.7), encoded by QQR02337_1.
- H+ + meso-2,6-Diaminopimelate => CO2 + L-Lysine in the cytosol. meso-2,6-diaminoheptanedioate carboxy-lyase (L-lysine-forming) (EC 4.1.1.20), no gene assigned.
- 2-Oxoglutarate + N-Succinyl-L-2,6-diaminopimelate <=> L-Glutamate + N-Succinyl-L-2-amino-6-oxopimelate in the cytosol. N-Succinyl-L-2,6-diaminoheptanedioate:2-oxoglutarate amino-transferase (EC 2.6.1.17), encoded by QQQ99306_1.